Pathways in cancer - Pteropus alecto (black flying fox) (part 2 of 2)
KEGG pathway pale05200
Organism: Pteropus alecto (black flying fox) (Eukaryotes > Animals > Mammals > Chiroptera)
Genes are placed on KEGG's reference pathway by orthology. The organism may not use every step.

Genes:
  ROCK1 (102879861): rho-associated protein kinase 1 isoform X1 [K04514; EC 2.7.11.39]
  CAMK2D (102880869): calcium/calmodulin-dependent protein kinase type II subunit delta [K04515; EC 2.7.11.17]
  CAMK2A (102888385): calcium/calmodulin-dependent protein kinase type II subunit alpha isoform X1 [K04515; EC 2.7.11.17]
  CAMK2B (102888982): calcium/calmodulin-dependent protein kinase type II subunit beta [K04515; EC 2.7.11.17]
  CAMK2G (102896030): calcium/calmodulin-dependent protein kinase type II subunit gamma [K04515; EC 2.7.11.17]
  GNB1 (102883771): guanine nucleotide-binding protein G(I)/G(S)/G(T) subunit beta-1 [K04536]
  GNB2 (102882744): guanine nucleotide-binding protein G(I)/G(S)/G(T) subunit beta-2 [K04537]
  GNB4 (102890410): guanine nucleotide-binding protein subunit beta-4 [K04538]
  GNB5 (102881664): guanine nucleotide-binding protein subunit beta-5 [K04539]
  GNG3 (102888735): guanine nucleotide-binding protein G(I)/G(S)/G(O) subunit gamma-3 [K04540]
  GNG4 (102889599): guanine nucleotide-binding protein G(I)/G(S)/G(O) subunit gamma-4 [K04541]
  GNG5 (102879439): guanine nucleotide-binding protein G(I)/G(S)/G(O) subunit gamma-5 [K04542]
  GNG7 (102886041): guanine nucleotide-binding protein G(I)/G(S)/G(O) subunit gamma-7 [K04543]
  GNG8 (112479655): guanine nucleotide-binding protein G(I)/G(S)/G(O) subunit gamma-8 isoform X1 [K04544]
  GNG10 (107196679): guanine nucleotide-binding protein G(I)/G(S)/G(O) subunit gamma-10 [K04545]
  GNG11 (102898925): guanine nucleotide-binding protein G(I)/G(S)/G(O) subunit gamma-11 [K04546]
  GNG13 (102892764): guanine nucleotide-binding protein G(I)/G(S)/G(O) subunit gamma-13 isoform X6 [K04547]
  GNGT1 (102898674): guanine nucleotide-binding protein G(T) subunit gamma-T1 [K04548]
  GNGT2 (102881686): guanine nucleotide-binding protein G(I)/G(S)/G(O) subunit gamma-T2 [K04549]
  BCL2L1 (102887704): bcl-2-like protein 1 [K04570]
  GNAI1 (102885642): guanine nucleotide-binding protein G(i) subunit alpha-1 [K04630]
  GNAI3 (102892785): guanine nucleotide-binding protein G(k) subunit alpha [K04630]
  GNAI2 (102898665): guanine nucleotide-binding protein G(i) subunit alpha-2 [K04630]
  102884106: neuroendocrine secretory protein 55-like [K04632]
  102889764: guanine nucleotide-binding protein G(s) subunit alpha isoforms XLas [K04632]
  102877919: guanine nucleotide-binding protein G(q) subunit alpha [K04634]
  GNA11 (102888619): guanine nucleotide-binding protein subunit alpha-11 [K04635]
  GNA13 (102891607): guanine nucleotide-binding protein subunit alpha-13 [K04639]
  BMP4 (102881920): bone morphogenetic protein 4 isoform X1 [K04662]
  TGFBR1 (102880759): TGF-beta receptor type-1 isoform X2 [K04674; EC 2.7.11.30]
  SP1 (102894100): transcription factor Sp1 isoform X1 [K04684]
  CDKN2B (102893142): cyclin-dependent kinase 4 inhibitor B [K04685]
  IFNG (102882436): interferon gamma precursor [K04687]
  RPS6KB1 (102889369): ribosomal protein S6 kinase beta-1 isoform X1 [K04688; EC 2.7.11.1]
  RPS6KB2 (102891214): ribosomal protein S6 kinase beta-2 isoform X1 [K04688; EC 2.7.11.1]
  STAT3 (102884374): LOW QUALITY PROTEIN: signal transducer and activator of transcription 3 [K04692]
  PIM1 (102891826): serine/threonine-protein kinase pim-1 [K04702; EC 2.7.11.1]
  CBL (102895335): LOW QUALITY PROTEIN: E3 ubiquitin-protein ligase CBL [K04707; EC 2.3.2.27]
  XIAP (102885349): E3 ubiquitin-protein ligase XIAP [K04725; EC 2.3.2.27]
  BID (102887379): BH3-interacting domain death agonist isoform X3 [K04726]
  NFKBIA (102891056): NF-kappa-B inhibitor alpha [K04734]
  RELA (102878395): transcription factor p65 [K04735]
  102896574: interleukin-3 [K04736]
  IL3RA (102878242): interleukin-3 receptor subunit alpha [K04737]
  CSF2RB (102897194): cytokine receptor common subunit beta [K04738]
  IL6R (102878027): interleukin-6 receptor subunit alpha [K05055]
  IL6ST (102880415): interleukin-6 receptor subunit beta isoform X1 [K05060]
  CSF3R (102897878): granulocyte colony-stimulating factor receptor isoform X1 [K05061]
  IL12RB1 (102878946): interleukin-12 receptor subunit beta-1 isoform X1 [K05063]
  IL12RB2 (102885605): interleukin-12 receptor subunit beta-2 [K05064]
  IL23R (102885363): interleukin-23 receptor [K05065]
  102878494: granulocyte-macrophage colony-stimulating factor receptor alpha [K05066]
  IL5RA (102896000): interleukin-5 receptor subunit alpha [K05067]
  IL2RA (102891511): interleukin-2 receptor subunit alpha [K05068]
  IL2RB (102883396): interleukin-2 receptor subunit beta [K05069]
  IL2RG (102888070): cytokine receptor common subunit gamma [K05070]
  IL4R (102882815): interleukin-4 receptor subunit alpha isoform X1 [K05071]
  IL7R (102889092): interleukin-7 receptor subunit alpha [K05072]
  IL15RA (102892156): interleukin-15 receptor subunit alpha [K05074]
  IL13RA1 (102897874): interleukin-13 receptor subunit alpha-1 [K05076]
  EPOR (102886625): erythropoietin receptor [K05079]
  ERBB2 (102885300): LOW QUALITY PROTEIN: receptor tyrosine-protein kinase erbB-2 [K05083; EC 2.7.10.1]
  IGF1R (102885962): insulin-like growth factor 1 receptor [K05087; EC 2.7.10.1]
  PDGFRB (102887643): platelet-derived growth factor receptor beta isoform X1 [K05089; EC 2.7.10.1]
  CSF1R (102886964): macrophage colony-stimulating factor 1 receptor [K05090; EC 2.7.10.1]
  KIT (102895969): mast/stem cell growth factor receptor Kit [K05091; EC 2.7.10.1]
  FLT3 (102891572): receptor-type tyrosine-protein kinase FLT3 [K05092; EC 2.7.10.1]
  FGFR2 (102882899): fibroblast growth factor receptor 2 isoform X8 [K05093; EC 2.7.10.1]
  FGFR3 (102878342): fibroblast growth factor receptor 3 [K05094; EC 2.7.10.1]
  FGFR4 (102879288): fibroblast growth factor receptor 4 isoform X3 [K05095; EC 2.7.10.1]
  FLT4 (102889771): vascular endothelial growth factor receptor 3 [K05097; EC 2.7.10.1]
  MET (102885990): hepatocyte growth factor receptor isoform X1 [K05099; EC 2.7.10.1]
  ALK (102884662): ALK tyrosine kinase receptor [K05119; EC 2.7.10.1]
  RET (102878133): proto-oncogene tyrosine-protein kinase receptor Ret isoform X4 [K05126; EC 2.7.10.1]
  IFNAR1 (102892040): interferon alpha/beta receptor 1 [K05130]
  IFNAR2 (102891485): interferon alpha/beta receptor 2 isoform X1 [K05131]
  IFNGR1 (102888010): interferon gamma receptor 1 [K05132]
  IFNGR2 (102877930): interferon gamma receptor 2 [K05133]
  IL6 (102895746): interleukin-6 [K05405]
  IL12A (102887571): interleukin-12 subunit alpha [K05406]
  102890009: interferon alpha [K05414]
  102893886: interferon alpha [K05414]
  IL12B (102884214): interleukin-12 subunit beta [K05425]
  IL23A (102879394): interleukin-23 subunit alpha [K05426]
  IL5 (102890771): interleukin-5 [K05428]
  IL2 (102895516): interleukin-2 [K05429]
  IL4 (102890025): interleukin-4 [K05430]
  IL7 (112472586): interleukin-7 [K05431]
  IL15 (102887558): interleukin-15 isoform X2 [K05433]
  IL13 (102890275): interleukin-13 [K05435]
  EPO (102883166): erythropoietin [K05437]
  VEGFA (102890394): vascular endothelial growth factor A isoform X2 [K05448]
  VEGFC (102884251): vascular endothelial growth factor C [K05449]
  VEGFD (102889143): vascular endothelial growth factor D [K05449]
  FLT3LG (102881080): fms-related tyrosine kinase 3 ligand isoform X1 [K05454]
  IGF1 (102890331): insulin-like growth factor I isoform X3 [K05459]
  HGF (102884470): hepatocyte growth factor isoform X1 [K05460]
  KITLG (102884034): kit ligand isoform X1 [K05461]
  LAMC1 (102885413): laminin subunit gamma-1 [K05635]
  LAMB1 (102881611): laminin subunit beta-1 isoform X1 [K05636]
  LAMA1 (102884860): laminin subunit alpha-1 isoform X1 [K05637]
  LAMA2 (102894718): laminin subunit alpha-2 isoform X1 [K05637]
  NFE2L2 (102892042): nuclear factor erythroid 2-related factor 2 isoform X1 [K05638]
  CDH1 (102886394): cadherin-1 isoform X1 [K05689]
  CTNNA3 (102881133): catenin alpha-3 [K05691]
  CTNNA1 (102891804): catenin alpha-1 [K05691]
  CTNNA2 (102893948): catenin alpha-2 isoform X3 [K05691]
  FN1 (102891509): fibronectin isoform X1 [K05717]
  ITGB1 (102886785): integrin beta-1 [K05719]
  PTK2 (102898998): focal adhesion kinase 1 [K05725; EC 2.7.10.2]
  PLCB3 (102879238): 1-phosphatidylinositol 4,5-bisphosphate phosphodiesterase beta-3 [K05858; EC 3.1.4.11]
  PLCB4 (102885207): 1-phosphatidylinositol 4,5-bisphosphate phosphodiesterase beta-4 isoform X1 [K05858; EC 3.1.4.11]
  PLCB1 (102885781): 1-phosphatidylinositol 4,5-bisphosphate phosphodiesterase beta-1 [K05858; EC 3.1.4.11]
  PLCB2 (102885953): 1-phosphatidylinositol 4,5-bisphosphate phosphodiesterase beta-2 [K05858; EC 3.1.4.11]
  PLCG2 (102883128): 1-phosphatidylinositol 4,5-bisphosphate phosphodiesterase gamma-2 [K05859; EC 3.1.4.11]
  DLL3 (102882856): delta-like protein 3 [K06051]
  DLL4 (102891557): delta-like protein 4 isoform X2 [K06051]
  DLL1 (102892930): delta-like protein 1 [K06051]
  JAG1 (102883084): protein jagged-1 [K06052]
  HES1 (102890128): transcription factor HES-1 [K06054]
  HES5 (102893116): transcription factor HES-5 [K06055]
  HDAC2 (102878536): histone deacetylase 2 [K06067; EC 3.5.1.98]
  HDAC1 (102890938): histone deacetylase 1 [K06067; EC 3.5.1.98]
  PTCH1 (102884350): LOW QUALITY PROTEIN: protein patched homolog 1 [K06225]
  SMO (102892668): smoothened homolog [K06226]
  SUFU (102892289): suppressor of fused [K06229]
  GLI3 (102894872): transcriptional activator GLI3 isoform X1 [K06230]
  HHIP (102880475): hedgehog-interacting protein [K06231]
  COL4A3 (102879139): LOW QUALITY PROTEIN: collagen alpha-3(IV) chain [K06237]
  COL4A4 (102879385): collagen alpha-4(IV) chain [K06237]
  COL4A5 (102891781): collagen alpha-5(IV) chain isoform X1 [K06237]
  COL4A6 (102895248): collagen alpha-6(IV) chain [K06237]
  COL4A2 (102898083): collagen alpha-2(IV) chain [K06237]
  COL4A1 (102898331): LOW QUALITY PROTEIN: collagen alpha-1(IV) chain [K06237]
  LAMA5 (102892706): laminin subunit alpha-5 [K06240]
  LAMA3 (102897225): laminin subunit alpha-3 isoform X6 [K06240]
  LAMA4 (102877962): laminin subunit alpha-4 [K06241]
  LAMB2 (102889392): laminin subunit beta-2 isoform X1 [K06243]
  LAMB3 (102896504): laminin subunit beta-3 [K06244]
  LAMB4 (102896150): laminin subunit beta-4 [K06245]
  LAMC2 (102892078): laminin subunit gamma-2 [K06246]
  LAMC3 (102881476): laminin subunit gamma-3 [K06247]
  ITGA2B (102883900): integrin alpha-IIb [K06476]
  ITGA2 (102897185): integrin alpha-2 isoform X1 [K06481]
  ITGA3 (102884713): integrin alpha-3 isoform X1 [K06482]
  ITGA6 (102883425): integrin alpha-6 isoform X1 [K06485]
  ITGAV (102895440): integrin alpha-V [K06487]
  RB1 (102893019): retinoblastoma-associated protein [K06618]
  ABL1 (102895947): tyrosine-protein kinase ABL1 [K06619; EC 2.7.10.2]
  E2F3 (102887239): transcription factor E2F3 isoform X1 [K06620]
  102896422: cyclin-dependent kinase inhibitor 2A [K06621]
  CDKN1B (102880085): cyclin-dependent kinase inhibitor 1B [K06624]
  CDKN1A (102894049): cyclin-dependent kinase inhibitor 1 [K06625]
  CCNE1 (102882260): LOW QUALITY PROTEIN: G1/S-specific cyclin-E1 [K06626]
  CCNE2 (102882411): G1/S-specific cyclin-E2 isoform X1 [K06626]
  CCNA1 (102890664): cyclin-A1 [K06627]
  CCNA2 (102894080): cyclin-A2 [K06627]
  MDM2 (102884281): E3 ubiquitin-protein ligase Mdm2 [K06643; EC 2.3.2.27]
  DCC (102886027): netrin receptor DCC [K06765]
  FOXO1 (102892244): forkhead box protein O1 [K07201]
  MTOR (102885092): serine/threonine-protein kinase mTOR [K07203; EC 2.7.11.1]
  IKBKB (102893261): inhibitor of nuclear factor kappa-B kinase subunit beta isoform X1 [K07209; EC 2.7.11.10]
  IKBKG (102880203): NF-kappa-B essential modulator isoform X1 [K07210]
  SLC2A1 (102885620): solute carrier family 2, facilitated glucose transporter member 1 [K07299]
  ARHGEF12 (102879072): rho guanine nucleotide exchange factor 12 [K07532]
  GNB3 (102893506): guanine nucleotide-binding protein G(I)/G(S)/G(T) subunit beta-3 [K07825]
  GNG2 (102886028): guanine nucleotide-binding protein G(I)/G(S)/G(O) subunit gamma-2 [K07826]
  KRAS (102895590): GTPase KRas isoform X1 [K07827]
  NRAS (102885950): GTPase NRas isoform X2 [K07828]
  RALA (102898811): ras-related protein Ral-A [K07834]
  RALB (102899030): ras-related protein Ral-B [K07835]
  RAC2 (102885507): ras-related C3 botulinum toxin substrate 2 [K07860]
  RAC3 (102887421): ras-related C3 botulinum toxin substrate 3 [K07861]
  RASSF5 (102888616): ras association domain-containing protein 5 isoform X2 [K08015]
  ADCY1 (102887497): adenylate cyclase type 1 [K08041; EC 4.6.1.1]
  ADCY2 (102893265): adenylate cyclase type 2 [K08042; EC 4.6.1.1]
  ADCY3 (102886232): adenylate cyclase type 3 [K08043; EC 4.6.1.1]
  ADCY4 (102890575): adenylate cyclase type 4 [K08044; EC 4.6.1.1]
  ADCY5 (102897495): adenylate cyclase type 5 [K08045; EC 4.6.1.1]
  ADCY6 (102890588): adenylate cyclase type 6 isoform X2 [K08046; EC 4.6.1.1]
  ADCY7 (102881535): adenylate cyclase type 7 [K08047; EC 4.6.1.1]
  ADCY8 (102896789): adenylate cyclase type 8 isoform X1 [K08048; EC 4.6.1.1]
  ADCY9 (102885676): adenylate cyclase type 9 [K08049; EC 4.6.1.1]
  HIF1A (102897284): hypoxia-inducible factor 1-alpha [K08268]
  RUNX1 (102879444): runt-related transcription factor 1 [K08367]
  LPAR5 (102892521): lysophosphatidic acid receptor 5 [K08390]
  RXRA (102881572): retinoic acid receptor RXR-alpha [K08524]
  RXRB (102888877): retinoic acid receptor RXR-beta isoform X1 [K08525]
  RXRG (102897820): retinoic acid receptor RXR-gamma [K08526]
  RARA (102880130): retinoic acid receptor alpha isoform X1 [K08527]
  RARB (102886545): retinoic acid receptor beta [K08528]
  PPARG (102892450): peroxisome proliferator-activated receptor gamma isoform X1 [K08530]
  ESR1 (102877910): estrogen receptor isoform X1 [K08550]
  ESR2 (102878324): estrogen receptor beta isoform X2 [K08551]
  102893723: LOW QUALITY PROTEIN: androgen receptor-like [K08557]
  AR (102894221): androgen receptor [K08557]
  BIRC5 (102888083): baculoviral IAP repeat-containing protein 5 [K08731]
  RALGDS (102880177): ral guanine nucleotide dissociation stimulator [K08732]
  APPL1 (102887604): DCC-interacting protein 13 alpha [K08733]
  MLH1 (102898392): DNA mismatch repair protein Mlh1 isoform X1 [K08734]
  MSH2 (102893728): DNA mismatch repair protein Msh2 isoform X3 [K08735]
  MSH3 (102878992): DNA mismatch repair protein Msh3 isoform X1 [K08736]
  MSH6 (102892999): DNA mismatch repair protein Msh6 [K08737]
  102879159: cytochrome c [K08738]
  102893036: cytochrome c [K08738]
  RALBP1 (102890515): RalA-binding protein 1 [K08773]
  TGFA (102887662): protransforming growth factor alpha isoform X1 [K08774]
  BRCA2 (102896802): breast cancer type 2 susceptibility protein [K08775]
  DAPK2 (102885201): death-associated protein kinase 2 isoform X2 [K08803; EC 2.7.11.1]
  DAPK1 (102891860): death-associated protein kinase 1 [K08803; EC 2.7.11.1]
  DAPK3 (102892714): death-associated protein kinase 3 [K08803; EC 2.7.11.1]
  PIM2 (102886532): serine/threonine-protein kinase pim-2 [K08806; EC 2.7.11.1]
  ARAF (102877877): serine/threonine-protein kinase A-Raf isoform X2 [K08845; EC 2.7.11.1]
  BCR (102897172): breakpoint cluster region protein [K08878; EC 2.7.11.1]
  CEBPA (102893139): CCAAT/enhancer-binding protein alpha [K09055]
  HEY2 (102891586): hairy/enhancer-of-split related with YRPW motif protein 2 [K09091]
  102893208: hairy/enhancer-of-split related with YRPW motif protein 1 [K09091]
  HEYL (102895448): hairy/enhancer-of-split related with YRPW motif-like protein [K09091]
  EPAS1 (102894133): endothelial PAS domain-containing protein 1 isoform X1 [K09095]
  ARNT (102885691): aryl hydrocarbon receptor nuclear translocator isoform X1 [K09097]
  NCOA1 (102885576): nuclear receptor coactivator 1 isoform X1 [K09101; EC 2.3.1.48]
  CCDC6 (102879174): coiled-coil domain-containing protein 6 [K09288]
  NCOA4 (102896808): nuclear receptor coactivator 4 [K09289]
  TPM3 (102898874): tropomyosin alpha-3 chain isoform X1 [K09290]
  TPR (102887317): LOW QUALITY PROTEIN: nucleoprotein TPR [K09291]
  TFG (102892687): protein TFG [K09292]
  PAX8 (102894983): paired box protein Pax-8 isoform X1 [K09293]
  NKX3-1 (102880253): homeobox protein Nkx-3.1 [K09348]
  E2F2 (102884459): transcription factor E2F2 isoform X1 [K09389]
  SPI1 (102880490): transcription factor PU.1 [K09438]
  MITF (102899015): microphthalmia-associated transcription factor isoform X1 [K09455]
  HSP90B1 (102889156): endoplasmin [K09487]
  EGLN2 (102881942): egl nine homolog 2 isoform X2 [K09592; EC 1.14.11.29]
  EGLN3 (102886969): egl nine homolog 3 [K09592; EC 1.14.11.29]
  EGLN1 (102894690): egl nine homolog 1 [K09592; EC 1.14.11.29]
  AGT (102892951): angiotensinogen [K09821]
  TRAF4 (102896659): TNF receptor-associated factor 4 [K09848]
  TRAF5 (102879730): TNF receptor-associated factor 5 isoform X1 [K09849]
  RASSF1 (102879898): ras association domain-containing protein 1 isoform X1 [K09850]
  CXCL8 (102892534): interleukin-8 [K10030]
  CXCL12 (102881363): stromal cell-derived factor 1 isoform X1 [K10031]
  RUNX1T1 (102888477): CBFA2/RNUX1 translocation partner 1 [K10053]
  PML (102895190): protein PML isoform X3 [K10054; EC 2.3.2.-]
  ZBTB16 (102881382): zinc finger and BTB domain-containing protein 16 isoform X1 [K10055]
  JUP (102890702): junction plakoglobin isoform X2 [K10056]
  PMAIP1 (102894490): phorbol-12-myristate-13-acetate-induced protein 1 [K10131]
  BBC3 (102892591): bcl-2-binding component 3 [K10132]
  DDB2 (102879479): DNA damage-binding protein 2 isoform X1 [K10140]
  CCND2 (102892640): G1/S-specific cyclin-D2 [K10151]
  CCND3 (102881884): G1/S-specific cyclin-D3 [K10152]
  KEAP1 (102894870): kelch-like ECH-associated protein 1 [K10456]
  ZBTB17 (102877831): zinc finger and BTB domain-containing protein 17 [K10500]
  PTCH2 (102887248): patched 2 [K11101]
  TERT (102895256): telomerase reverse transcriptase [K11126; EC 2.7.7.49]
  JAK1 (102880365): tyrosine-protein kinase JAK1 isoform X1 [K11217; EC 2.7.10.2]
  JAK3 (102898620): tyrosine-protein kinase JAK3 [K11218; EC 2.7.10.2]
  STAT1 (102886603): signal transducer and activator of transcription 1-alpha/beta [K11220]
  STAT2 (102879640): signal transducer and activator of transcription 2 [K11221]
  STAT4 (102886854): signal transducer and activator of transcription 4 [K11222]
  102884638: signal transducer and activator of transcription 5A [K11223]
  102884882: signal transducer and activator of transcription 5B isoform X1 [K11224]
  STAT6 (102885160): signal transducer and activator of transcription 6 isoform X1 [K11225]
  NCOA3 (102892705): nuclear receptor coactivator 3 isoform X1 [K11256; EC 2.3.1.48]
  PTGS2 (102886561): prostaglandin G/H synthase 2 [K11987; EC 1.14.99.1]
  SHH (102882514): sonic hedgehog protein [K11988]
  ARHGEF1 (102894194): rho guanine nucleotide exchange factor 1 isoform X1 [K12330]
  ARHGEF11 (102892639): rho guanine nucleotide exchange factor 11 [K12331]
  RASGRP2 (102896690): RAS guanyl-releasing protein 2 [K12361]
  RASGRP3 (102888491): ras guanyl-releasing protein 3 [K12362]
  RASGRP4 (102885173): RAS guanyl-releasing protein 4 isoform X1 [K12363]
  NOS2 (102878456): nitric oxide synthase, inducible [K13241; EC 1.14.13.39]
  TGFB1 (102884154): transforming growth factor beta-1 [K13375]
  TGFB2 (102881295): transforming growth factor beta-2 isoform X2 [K13376]
  TGFB3 (102893304): transforming growth factor beta-3 [K13377]
  IGF2 (102880410): insulin-like growth factor II [K13769]
  BAK1 (102883540): bcl-2 homologous antagonist/killer [K14021]
  EML4 (102879824): echinoderm microtubule-associated protein-like 4 isoform X1 [K15420]
  ARNT2 (102895548): aryl hydrocarbon receptor nuclear translocator 2 isoform X8 [K15589]
  102884388: baculoviral IAP repeat-containing protein 2/3 [K16060]
  BIRC2 (102884651): baculoviral IAP repeat-containing protein 2 isoform X1 [K16060]
  BIRC7 (102889019): baculoviral IAP repeat-containing protein 7/8 [K16061]
  BCL2L11 (102890309): bcl-2-like protein 11 isoform X1 [K16341]
  EDN1 (102895320): endothelin-1 [K16366]
  GLI1 (102889893): zinc finger protein GLI1 isoform X1 [K16797]
  GLI2 (102880962): zinc finger protein GLI2 isoform X1 [K16798]
  VEGFB (102882963): vascular endothelial growth factor B [K16858]
  102883443: vascular endothelial growth factor B [K16858]
  PGF (102889783): placenta growth factor isoform X1 [K16859]
  PDGFB (102897699): platelet-derived growth factor subunit B isoform X1 [K17386]
  ROCK2 (102897424): rho-associated protein kinase 2 [K17388; EC 2.7.11.39]
  E2F1 (102895276): transcription factor E2F1 [K17454]
  FGF1 (102894192): fibroblast growth factor 1 isoform X1 [K18496]
  FGF2 (107196088): fibroblast growth factor 2 [K18497]
  KIF7 (102882111): kinesin-like protein KIF7 [K18806]
  PLEKHG5 (102892928): pleckstrin homology domain-containing family G member 5 [K19464]
  PRKCB (102880663): protein kinase C beta type [K19662; EC 2.7.11.13]
  PRKCG (102888961): protein kinase C gamma type [K19663; EC 2.7.11.13]
  NOTCH2 (102887446): LOW QUALITY PROTEIN: neurogenic locus notch homolog protein 2 [K20994]
  NOTCH3 (102898799): neurogenic locus notch homolog protein 3 [K20995]
  NOTCH4 (102895453): neurogenic locus notch homolog protein 4 [K20996]
  BMP2 (102886941): bone morphogenetic protein 2 [K21283]
  JAG2 (102891267): protein jagged-2 [K21635]
  TXNRD1 (102887506): thioredoxin reductase 1, cytoplasmic [K22182; EC 1.8.1.9]
  TXNRD2 (102890334): thioredoxin reductase 2, mitochondrial isoform X2 [K22182; EC 1.8.1.9]
  TXNRD3 (102894141): thioredoxin reductase 3 [K22182; EC 1.8.1.9]
  FGF23 (102883346): fibroblast growth factor 23 [K22428]
  FGF21 (102886540): fibroblast growth factor 21 [K22429]
  FGF19 (102885081): fibroblast growth factor 19 [K22603]
  SMAD3 (102895268): mothers against decapentaplegic homolog 3 [K23605]
  102889068: glutathione S-transferase P isoform X2 [K23790; EC 2.5.1.18]
  102896271: glutathione S-transferase P [K23790; EC 2.5.1.18]
